Organism: Sorghum bicolor

Inferred computationally, by protein orthology, from the curated rice pathway; names of forms and residue numbers follow that pathway's proteins.

Steps, following the curated links (steps without a link are placed after those that make their inputs):

Step 1: Fructose 1,6-bisphosphate <=> dihydroxyacetone phosphate + glyceraldehyde 3-phosphate [cytosol]
F1,6PP => DHAP + GA3P
Compartment: cytosol
Enzyme or catalyst: fructose-bisphosphate aldolase, fructose-bisphosphate aldolase activity (EC 4.1.2.13)
Where:
  F1,6PP = beta-D-fructofuranose 1,6-bisphosphate(4-)
  DHAP = glycerone phosphate(2-)
  GA3P = D-glyceraldehyde 3-phosphate(2-)
  fructose-bisphosphate aldolase = any of Homologues of fructose-bisphospate aldolase (LOC_OS05G33380.1)
  Homologues of fructose-bisphospate aldolase (LOC_OS05G33380.1) = any of LOC8078696, LOC8084524
Followed by: step 2
Leads on, in another pathway, to: Fructose-bisphosphatase; D-glyceraldehyde 3-phosphate <=> dihydroxyacetone phosphate

Step 2: D-glyceraldehyde 3-phosphate + NAD+ + orthophosphate <=> 1,3-bisphospho-D-glycerate + NADH + H+ [cytosol]
GA3P + NAD+ + Pi => 1,3BPG + NADH + H+
Compartment: cytosol
Enzyme or catalyst: Homologues of glyceraldehyde-3-phosphate dehydrogenase (LOC_OS08G03290.1), glyceraldehyde-3-phosphate dehydrogenase (NAD+) (phosphorylating) activity (EC 1.2.1.12)
Where:
  1,3BPG = 3-phosphonato-D-glyceroyl phosphate(4-)
  Homologues of glyceraldehyde-3-phosphate dehydrogenase (LOC_OS08G03290.1) = any of LOC110430989, SORBI_3010G262466, LOC110436825
Followed by: step 3
Leads on, in another pathway, to: 1,3-bisphospho-D-glycerate + ADP <=> 3-phosphoglycerate + ATP; Fructose 1,6-bisphosphate <=> dihydroxyacetone phosphate + glyceraldehyde 3-phosphate

Step 3: 1,3-bisphospho-D-glycerate + ADP <=> 3-phosphoglycerate + ATP [cytosol]
1,3BPG + ADP => 3PG + ATP
Compartment: cytosol
Enzyme or catalyst: phosphoglycerate kinase, phosphoglycerate kinase activity (EC 2.7.2.3)
Where:
  3PG = 3-phosphonato-D-glycerate(3-)
  phosphoglycerate kinase = any of LOC110435132, LOC110431217
Leads on, in another pathway, to: Glyceraldehyde-3-phosphate dehydrogenase (NAD(P)) (phosphorylating)

Step 4: alpha-D-glucose 6-phosphate <=> fructose-6-phosphate [cytosol]
G6P => Fru(6)P
Compartment: cytosol
Enzyme or catalyst: glucose 6-phosphate isomerases, glucose-6-phosphate isomerase activity (EC 5.3.1.9)
Where:
  G6P = alpha-D-glucose 6-phosphate(2-)
  Fru(6)P = beta-D-fructofuranose 6-phosphate(2-)
  glucose 6-phosphate isomerases = any of LOC110430827, LOC8083248
Follows, from another pathway: Phosphoglucomutase

Participating genes (9): LOC110430827, LOC110430989, LOC110431217, LOC110435132, LOC110436825, LOC8078696, LOC8083248, LOC8084524, SORBI_3010G262466

Name of the pathway: Cytosolic glycolysis
Plant Reactome R-SBI-1119570; GO: glycolytic process (GO:0006096)

Part of: Carbohydrate metabolism